# Protein biosynthesis > organelle machinery > plastidial ribosome > large ribosomal subunit proteome > component psRPL35

Organism: Vaccinium macrocarpon
Source: MapMan bin assignment (PLAZA 5.0)

Genes assigned to this bin (1):
- vmacro06052

Identifier: 17.7.2.1.30
Parent bin: Protein biosynthesis > organelle machinery > plastidial ribosome > large ribosomal subunit proteome
